xyloglucan biosynthesis

Organism: Anacardium occidentale
Source: CashewCyc enzyme list, placed on PMN pathways by enzyme name (computationally predicted pathway/genome database)

Identifier: PWY-5936
Pathway class: Polysaccharide Biosynthesis
Evidence in the reference record: experimental
References: PMID 17011813, 12837954, 12032363

Summary (from the reference record of this pathway):
General Background Xyloglucan is the major component of the hemicellulose in cell walls of dicotyledon type I and non-graminaceous monocotyledons plants. It also exists in some seeds of trees growing in the tropical zone. Xyloglucan interacts with cellulose microfibrils via hydrogen bonds to form a structural network that is assumed to play a key role in cell wall integrity. Cross-linking between the xyloglucan chains is a major factor in the stability of the resulting three-dimensional matrix. Xyloglucan has a backbone of β-1,4-linked glucose residues, most of which are substituted in C-6 by α-D-xylosyl residues [PMID 8252539]. Some of the xylosyl residues are further substituted by (1,2)-β-D-galactosyl residues, and some of the galactosyl residues are capped by (1,2)-α-L-fucose [PMID 12837954, 17011813]. A common terminology uses G for basic non-substituted glucosyl units within a xylosylglycan, X for glucose residues substituted by α-D-xylose, L for glucose residues substituted by α-D-xylose and β-D-galactose, and F for glucose residues substituted by α-D-xylose, β-D-galactose and α-L-fucose. Fucosyl residues are typically absent from seed xyloglucans but present on the xyloglucans in the vegatative portions of the same plant. Most xylosylglucans consist of repeating heptasaccharide XXXG units. The average molecular weight of xyloglucan is more than 50 000. About This Pathway The biosynthesis of xyloglucan is still not well understood. It is well established that xyloglucan is assembled within Golgi stacks and transported in Golgi-derived vesicles to the cell wall. The glucan synthase that is involved in xyloglucan synthesis is likely encoded by AT3G28180 gene, characterized from Nasturtium and Arabidopsis [PMID 17488821]. Three xyloglucan 6-xylosyltransferase enzymes that catalyze the transfer of xylose from UDP-α-D-xylose onto β(1,4)-linked glucan chains have been reported from Arabidopsis thaliana [PMID 12032363, 16982611, 18557833]. Two of the enzymes (AT3G62720 and AT4G02500) were shown to preferentially add one xylose to unsubstituted glucans at the second position from the non-reducing end. When using cellohexaose (GGGGGG), the preferred substrate, the enzymes produced mostly GGXGGG, with GGXXGG also formed after long incubations with a high substrate ratio [PMID 16982611]. While the activity of the third enzyme, AT1G74380, has not been well characterized, it has been shown that a mutant lacking it shows a reduced xyloglucan content [PMID 18557833]. A xyloglucan galactosyltransferase (AT2G20370) that attaches an α-L-D-galactose residue specifically to the third xylose residue within the XXXG core structure has been reported from Arabidopsis [PMID 12837954]. Other galactosyltransferases may be necessary for galactosylation of other opsitions [PMID 15020758]. Finally, the Arabidopsis xyloglucan α-1,2-fucosyltransferase (AT2G03220) that attaches an α-L-fucose residue to the third xylose residue within the XXXG core structure has been identified and characterized [PMID 11854459].

Reactions in order:
1. UDP-α-D-glucose + a 1,4-β-D-glucan => a 1,4-β-D-glucan + UDP (EC 2.4.1.168; RXN-12419)
   no enzyme is linked to this step in the database
2. a 1,4-β-D-glucan + UDP-α-D-xylose => a GXGG xylogulcan + UDP (EC 2.4.2.39; RXN-9461)
   enzyme: xyloglucan 6-xylosyltransferase, encoded by Anaoc.0009s0629, Anaoc.0017s0518, Anaoc.0008s0238, Anaoc.0012s0605, Anaoc.0002s1242, Anaoc.0002s1580, Anaoc.0001s1520, Anaoc.0004s0343, Anaoc.0583s0027, Anaoc.0006s0286, Anaoc.0019s0100, Anaoc.0006s1442, Anaoc.0619s0004, Anaoc.0004s0600, Anaoc.0015s0571, Anaoc.0013s0178, Anaoc.0630s0016
3. a GXGG xylogulcan + 2 UDP-α-D-xylose => an XXXG xylogulcan + 2 UDP + 2 H+ (EC 2.4.2.39; RXN-12415)
   enzyme: xyloglucan 6-xylosyltransferase, encoded by Anaoc.0009s0629, Anaoc.0017s0518, Anaoc.0008s0238, Anaoc.0012s0605, Anaoc.0002s1242, Anaoc.0002s1580, Anaoc.0001s1520, Anaoc.0004s0343, Anaoc.0583s0027, Anaoc.0006s0286, Anaoc.0019s0100, Anaoc.0006s1442, Anaoc.0619s0004, Anaoc.0004s0600, Anaoc.0015s0571, Anaoc.0013s0178, Anaoc.0630s0016
4. UDP-α-D-galactose + an XXXG xylogulcan => an XXLG xylogulcan + UDP (RXN-9462)
   enzyme: xyloglucan galactosyltransferase, encoded by Anaoc.0008s1361, Anaoc.0008s1366, Anaoc.0008s1403, Anaoc.0002s1124, Anaoc.0004s1519, Anaoc.0004s0459, Anaoc.0006s1035, Anaoc.0018s0115, Anaoc.0018s0342, Anaoc.1354s0001, Anaoc.1018s0004, Anaoc.0004s2040, Anaoc.0010s0268, Anaoc.0015s0043, Anaoc.1150s0002
5. UDP-α-D-galactose + an XXLG xylogulcan => an XLLG xylogulcan + UDP (RXN-12418)
   no enzyme is linked to this step in the database
6. GDP-β-L-fucose + an XLLG xylogulcan => an XLFG xylogulcan + GDP + H+ (EC 2.4.1; RXN-9463)
   no enzyme is linked to this step in the database

Genes (32): Anaoc.0009s0629, Anaoc.0017s0518, Anaoc.0008s0238, Anaoc.0012s0605, Anaoc.0002s1242, Anaoc.0002s1580, Anaoc.0001s1520, Anaoc.0004s0343, Anaoc.0583s0027, Anaoc.0006s0286, Anaoc.0019s0100, Anaoc.0006s1442, Anaoc.0619s0004, Anaoc.0004s0600, Anaoc.0015s0571, Anaoc.0013s0178, Anaoc.0630s0016, Anaoc.0008s1361, Anaoc.0008s1366, Anaoc.0008s1403, Anaoc.0002s1124, Anaoc.0004s1519, Anaoc.0004s0459, Anaoc.0006s1035, Anaoc.0018s0115, Anaoc.0018s0342, Anaoc.1354s0001, Anaoc.1018s0004, Anaoc.0004s2040, Anaoc.0010s0268, Anaoc.0015s0043, Anaoc.1150s0002
